MapMan bin: Amino acid metabolism > biosynthesis > serine family > glycine
Species: Allium sativum
Database: MapMan bin assignment (PLAZA 5.0)
Identifier: 4.1.4.3
Parent bin: Amino acid metabolism > biosynthesis > serine family
Child terms with annotated genes: Amino acid metabolism > biosynthesis > serine family > glycine > serine hydroxymethyltransferase (SHM) (3)

Amino acid metabolism > biosynthesis > serine family > glycine > serine hydroxymethyltransferase (SHM) (3):
- Asa4G03443
- Asa4G05280
- Asa8G04569
